# Protein translocation > chloroplast > outer envelope TOC translocation system > translocation channel (Toc75-III)

Organism: Malus domestica
Source: MapMan bin assignment (PLAZA 5.0)

Genes assigned to this bin (2):
- MD11G1095600
- MD03G1086500

Identifier: 23.1.2.1
Parent bin: Protein translocation > chloroplast > outer envelope TOC translocation system
